# RNA processing > mRNA silencing > miRNA pathway > miRNA uridylation and cytidylation > uridylyltransferase (HESO1)

Organism: Glycine max
Source: MapMan bin assignment (PLAZA 5.0)

Genes assigned to this bin (2):
- LOC100791794 (protein HESO1)
- LOC100800950 (protein HESO1)

Identifier: 16.9.2.9.1
Parent bin: RNA processing > mRNA silencing > miRNA pathway > miRNA uridylation and cytidylation
